Nitrogen metabolism in unclassified Ruminococcus (metagenomic species pangenome msp_0717)
Subsystem of Gut microbiome atlas model msp_0717, a genome-scale metabolic model of unclassified Ruminococcus (metagenomic species pangenome msp_0717). It holds 4 reactions.
The model file names no subsystems; reactions are grouped by the subsystem or pathway that their identifiers have in BiGG, VMH, KEGG or MetaCyc, so a group may be only a fragment of its pathway.

1. Ammonia:(acceptor) oxidoreductase (rxn00109), EC 1.7.1.10, 1.7.99.1
   NADH + 2 H+ + Hydroxylamine -> H2O + NAD + NH3  (cytosol)

2. Nitrile aminohydrolase (rxn00388), EC 3.5.5.1, 3.5.5.2, 3.5.5.5, 3.5.5.7
   2 H2O + R-CN <-> NH3 + Carboxylic acid  (cytosol)

3. ATP:carbamate phosphotransferase (rxn01016), EC 2.7.2.2
   ADP + Carbamoylphosphate -> ATP + H+ + Carbamate  (cytosol)

4. ethylnitronate:oxygen 2-oxidoreductase (nitrite-forming) (rxn14250), EC 1.13.12.16
   O2 + FMNH2 + Ethylnitronate -> H2O + FMN + Acetaldehyde + Nitrite  (cytosol)